Pyruvate fermentation in Gallionella capsiferriformans ES-2

Class: Fermentation. Proteins placed by automatic annotation (unreviewed entries).

Sub-pathway: formate from pyruvate
Step 1 of 1: formate C-acetyltransferase (EC 2.3.1.54). Genes: Galf_0602 (D9SCV5)
  formate + acetyl-CoA = pyruvate + CoA [RHEA:11844]
